One subsystem of Path2Models BMID000000140283, a genome-scale metabolic model of Listeria ivanovii (strain ATCC BAA-678 / PAM 55): 29 reactions and 21 genes.
The model assigns no subsystems; reactions are grouped by the KEGG pathway of their KEGG reaction, so a group may be only a fragment of its pathway. Arrows are two-way because the pipeline did not curate directions.

- H2O + D-glyceraldehyde 3-phosphate + L-tryptophan zwitterion ⇌ L-serine + (1S,2R)-1-C-(indol-3-yl)glycerol 3-phosphate(2-) in the intracellular. L-serine hydro-lyase [adding 1-C-(indol-3-yl)glycerol 3-phosphate; L-tryptophan and glyceraldehyde-3-phosphate-forming] (EC 4.2.1.20), encoded by LIV_1593 or LIV_1594. KEGG R02722.
- indole + D-glyceraldehyde 3-phosphate ⇌ (1S,2R)-1-C-(indol-3-yl)glycerol 3-phosphate(2-) in the intracellular. (1S,2R)-1-C-(indol-3-yl)glycerol 3-phosphate D-glyceraldehyde-3-phosphate-lyase (EC 4.1.2.8, 4.2.1.20), encoded by LIV_1593. KEGG R02340.
- H(+) + 1-(2-carboxylatophenylamino)-1-deoxy-D-ribulose 5-phosphate(3-) ⇌ CO(2) + H2O + (1S,2R)-1-C-(indol-3-yl)glycerol 3-phosphate(2-) in the intracellular. 1-(2-Carboxyphenylamino)-1-deoxy-D-ribulose-5-phosphate carboxy-lyase(cyclizing) (EC 4.1.1.48), encoded by LIV_1596. KEGG R03508.
- H(+) + prephenate ⇌ CO(2) + H2O + keto-phenylpyruvate in the intracellular. prephenate hydro-lyase (decarboxylating; phenylpyruvate-forming) (EC 1.3.1.12, 4.2.1.51, 4.2.1.91), encoded by LIV_1492. KEGG R01373.
- H(+) + L-arogenate(1-) ⇌ CO(2) + H2O + L-phenylalanine in the intracellular. L-arogenate hydro-lyase (decarboxylating; L-phenylalanine-forming) (EC 4.2.1.51, 4.2.1.91), encoded by LIV_1492. KEGG R00691.
- prephenate + NAD(+) ⇌ NADH(2-) + CO(2) + 3-(4-hydroxyphenyl)pyruvate in the intracellular. Prephenate:NAD+ oxidoreductase(decarboxylating) (EC 1.3.1.12, 1.3.1.43, 1.3.1.52), encoded by LIV_1904. KEGG R01728.
- 2-oxoglutarate + L-tyrosine zwitterion ⇌ 3-(4-hydroxyphenyl)pyruvate + L-glutamate in the intracellular. L-tyrosine:2-oxoglutarate aminotransferase (EC 2.6.1.1, 2.6.1.5, 2.6.1.57, 2.6.1.9), encoded by LIV_1877 or LIV_1905. KEGG R00734.
- CO(2) + 3-(4-hydroxyphenyl)pyruvate + NADPH ⇌ NADP(+) + prephenate in the intracellular. Prephenate:NADP+ oxidoreductase(decarboxylating) (EC 1.3.1.13, 1.3.1.43), encoded by LIV_1904. KEGG R01730.
- H(+) + NADPH + 3-Dehydroshikimate ⇌ NADP(+) + shikimate in the intracellular. Shikimate:NADP+ 3-oxidoreductase (EC 1.1.1.25, 1.1.1.282), encoded by LIV_0396 or LIV_1446 or LIV_2223. KEGG R02413.
- H(+) + 3-phosphoshikimate + ADP ⇌ ATP + shikimate in the intracellular. ATP:shikimate 3-phosphotransferase (EC 2.7.1.71), encoded by LIV_1726. KEGG R02412.
- 3-Dehydroshikimate + pyrroloquinoline quinol(3-) ⇌ pyrroloquinoline quinone + shikimate in the intracellular. Shikimate:pyrroloquinoline-quinone 3-oxidoreductase (EC 1.1.5.8, 1.1.99.25), encoded by LIV_0396 or LIV_1446 or LIV_2223. KEGG R02415.
- H(+) + NADH(2-) + 3-Dehydroshikimate ⇌ shikimate + NAD(+) in the intracellular. shikimate:NAD+ 3-oxidoreductase (EC 1.1.1.-, 1.1.1.25, 1.1.1.282), encoded by LIV_0396 or LIV_1446 or LIV_2223. KEGG R06847.
- H2O + NAD(+) + L-phenylalanine ⇌ H(+) + NADH(2-) + NH4(+) + keto-phenylpyruvate in the intracellular. L-phenylalanine:NAD+ oxidoreductase (deaminating) (EC 1.4.1.20, 1.4.1.9), encoded by LIV_1877 or LIV_1905. KEGG R00688.
- H(+) + anthranilate + H2O + pyruvate ⇌ NH4(+) + chorismate(2-) in the intracellular. chorismate pyruvate-lyase (amino-accepting; anthranilate-forming) (EC 4.1.3.27), encoded by LIV_1598 or LIV_1599. KEGG R00985.
- chorismate(2-) + phosphate ⇌ 5-O-(1-carboxylatovinyl)-3-phosphonatoshikimate in the intracellular. 5-O-(1-Carboxyvinyl)-3-phosphoshikimate phosphate-lyase (chorismate-forming) (EC 4.2.3.5), encoded by LIV_1908. KEGG R01714.
- 3-phosphoshikimate + phosphoenolpyruvate ⇌ 5-O-(1-carboxylatovinyl)-3-phosphonatoshikimate + phosphate in the intracellular. Phosphoenolpyruvate:3-phosphoshikimate 5-O-(1-carboxyvinyl)-transferase (EC 2.5.1.19), encoded by LIV_1903. KEGG R03460.
- H(+) + anthranilate + pyruvate + L-glutamate ⇌ chorismate(2-) + L-glutamine zwitterion in the intracellular. Chorismate pyruvate-lyase (amino-accepting) (EC 4.1.3.27), encoded by LIV_1598 or LIV_1599. KEGG R00986.
- chorismate(2-) ⇌ prephenate in the intracellular. Chorismate pyruvatemutase (EC 5.4.99.5), encoded by LIV_1557 or LIV_1906. KEGG R01715.
- H2O + dioxygen + L-phenylalanine ⇌ NH4(+) + keto-phenylpyruvate + hydrogen peroxide in the intracellular. L-Phenylalanine:oxygen oxidoreductase (deaminating) (EC 1.4.3.2), encoded by LIV_1877 or LIV_1905. KEGG R00689.
- H(+) + H2O + dioxygen + L-tyrosine zwitterion ⇌ H(+) + NH4(+) + 3-(4-hydroxyphenyl)pyruvate + hydrogen peroxide in the intracellular. L-Tyrosine:oxygen oxidoreductase (deaminating) (EC 1.4.3.2), encoded by LIV_1877 or LIV_1905. KEGG R00729.
- pyruvate + L-tyrosine zwitterion ⇌ 3-(4-hydroxyphenyl)pyruvate + L-alanine zwitterion in the intracellular. L-tyrosine:pyruvate aminotransferase (EC 2.6.1.58), encoded by LIV_1877 or LIV_1905. KEGG R09254.
- pyruvate + L-phenylalanine ⇌ keto-phenylpyruvate + L-alanine zwitterion in the intracellular. L-phenylalanine:pyruvate aminotransferase (EC 2.6.1.58), encoded by LIV_1877 or LIV_1905. KEGG R00692.
- 2-oxoglutarate + L-phenylalanine ⇌ keto-phenylpyruvate + L-glutamate in the intracellular. L-Phenylalanine:2-oxoglutarate aminotransferase (EC 2.6.1.1, 2.6.1.24, 2.6.1.42, 2.6.1.5, 2.6.1.57, 2.6.1.58, 2.6.1.60, 2.6.1.7, 2.6.1.9), encoded by LIV_1905 or LIV_1877. KEGG R00694.
- H2O + L-tryptophan zwitterion ⇌ indole + L-serine in the intracellular. L-serine hydro-lyase (adding indole; L-tryptophan-forming) (EC 4.2.1.122, 4.2.1.20), encoded by LIV_1594 or LIV_1593. KEGG R00674.
- H2O + D-erythrose 4-phosphate(2-) + phosphoenolpyruvate ⇌ 7-phospho-2-dehydro-3-deoxy-D-arabino-heptonate + phosphate in the intracellular. Phosphoenolpyruvate:D-erythrose-4-phosphate C-(1-carboxyvinyl)transferase (phosphate hydrolysing, 2-carboxy-2-oxoethyl-forming) (EC 2.5.1.54, 4.1.2.15), encoded by LIV_1557. KEGG R01826.
- (-)-3-dehydroquinate + phosphate ⇌ 7-phospho-2-dehydro-3-deoxy-D-arabino-heptonate in the intracellular. 2-Dehydro-3-deoxy-D-arabino-heptonate 7-phosphate phosphate-lyase (cyclyzing) (EC 4.2.3.4, 4.6.1.3), encoded by LIV_1907. KEGG R03083.
- anthranilate + 5-phosphoribosyl diphosphate ⇌ diphosphate(3-) + N-(5-phosphonato-beta-D-ribosyl)anthranilate in the intracellular. N-(5-Phospho-D-ribosyl)anthranilate:pyrophosphate phosphoribosyl-transferase (EC 2.4.2.18), encoded by LIV_1597. KEGG R01073.
- N-(5-phosphonato-beta-D-ribosyl)anthranilate ⇌ 1-(2-carboxylatophenylamino)-1-deoxy-D-ribulose 5-phosphate(3-) in the intracellular. N-(5-Phospho-beta-D-ribosyl)anthranilate ketol-isomerase (EC 5.3.1.24), encoded by LIV_1595. KEGG R03509.
- H2O + 3-Dehydroshikimate ⇌ (-)-3-dehydroquinate in the intracellular. 3-Dehydroquinate hydro-lyase (EC 4.2.1.10), encoded by LIV_0397. KEGG R03084.

Subsystem: Phenylalanine, tyrosine and tryptophan biosynthesis